# Alcaligenes faecalis FDAARGOS_491

Carbohydrate-active enzymes of this genome, by CAZy family (locus or protein name [GenBank protein]).
Taxonomy ID: 511
Lineage: cellular organisms; Bacteria; Pseudomonadati; Pseudomonadota; Betaproteobacteria; Burkholderiales; Alcaligenaceae; Alcaligenes
Glycoside Hydrolases (GH) in 14 proteins; GlycosylTransferases (GT) in 28 proteins; Polysaccharide Lyases (PL) in 1 proteins; Carbohydrate Esterases (CE) in 2 proteins; Carbohydrate-Binding Modules (CBM) in 4 proteins

GH3 (1): EGY22_16320 [AYZ92931.1]
GH23 (2): EGY22_06650 [AYZ91175.1]; EGY22_08115 [AYZ91439.1]
GH23+CBM50+CBM50 (1): EGY22_00890 [AYZ90118.1]
GH24 (2): EGY22_15380 [AYZ92756.1]; EGY22_13145 (fragment) [AYZ92345.1]
GH31 (1): EGY22_08510 [AYZ93496.1]
GH73 (1): EGY22_10590 (FlgJ) [AYZ91884.1]
GH88 (1): EGY22_12550 [AYZ92241.1]
GH102 (1): EGY22_05990 [AYZ91052.1]
GH103 (1): EGY22_16440 (MltB) [AYZ92951.1]
GHnc (3): EGY22_13135 [AYZ92343.1]; EGY22_02035 [AYZ90326.1]; EGY22_14280 (MltG) [AYZ92550.1]
GT1 (1): EGY22_12435 [AYZ92219.1]
GT2 (5): EGY22_08285 [AYZ91467.1]; EGY22_10155 [AYZ91810.1]; EGY22_07740 [AYZ91377.1]; EGY22_02725 [AYZ90451.1]; EGY22_02245 [AYZ90364.1]
GT4 (8): EGY22_07460 [AYZ91325.1]; EGY22_10145 [AYZ91808.1]; EGY22_03365 [AYZ90567.1]; EGY22_10165 [AYZ91812.1]; EGY22_10170 [AYZ91813.1]; EGY22_02760 [AYZ90458.1]; EGY22_07455 [AYZ93478.1]; EGY22_02735 [AYZ90453.1]
GT4+GT4 (1): EGY22_07465 [AYZ91326.1]
GT9 (2): EGY22_05800 (WaaC) [AYZ93462.1]; EGY22_10185 (fragment) [AYZ91816.1]
GT19 (1): EGY22_14355 [AYZ92564.1]
GT20 (1): EGY22_01000 [AYZ90137.1]
GT28 (1): EGY22_08425 (MurG) [AYZ91494.1]
GT30 (1): EGY22_05805 [AYZ91022.1]
GT51 (3): EGY22_15200 (PbpC) [AYZ92721.1]; EGY22_03795 [AYZ90651.1]; EGY22_01370 (MtgA) [AYZ90207.1]
GT104 (1): EGY22_09560 (EarP) [AYZ93506.1]
GT119 (2): EGY22_08420 (FtsW) [AYZ91493.1]; EGY22_01540 (RodA) [AYZ90239.1]
GT121 (1): EGY22_02305 [AYZ90375.1]
PL12 (1): EGY22_02750 [AYZ90456.1]
CE4 (1): EGY22_16095 (PuuE) [AYZ92888.1]
CE11 (1): EGY22_08455 [AYZ91500.1]
CBM50 (3): EGY22_04190 [AYZ90726.1]; EGY22_14785 [AYZ92645.1]; EGY22_07150 (LysM) [AYZ91266.1]